Organism: Setaria italica
Source: MapMan bin assignment (PLAZA 5.0)

Genes assigned to this bin (2):
- Seita.5G430200
- Seita.7G068900

MapMan bin: Cell cycle organisation > organelle division > mitochondrion and peroxisome division > dynamin-like protein (DRP3)
Identifier: 13.6.2.1
Parent bin: Cell cycle organisation > organelle division > mitochondrion and peroxisome division
